MapMan bin: RNA processing > messenger ribonucleoparticle (mRNP) export > TREX/THO mRNP trafficking complex > regulatory mRNA export factor (ZC11A)
Species: Actinidia chinensis
Database: MapMan bin assignment (PLAZA 5.0)
Identifier: 16.10.1.6
Parent bin: RNA processing > messenger ribonucleoparticle (mRNP) export > TREX/THO mRNP trafficking complex

Genes assigned to this bin (4):
Actinidia07433, Actinidia12422, Actinidia26402, Actinidia30196
